Pathway: TGF-beta signaling pathway - Condylostylus longicornis
KEGG pathway clon04350
Organism: Condylostylus longicornis (Eukaryotes > Animals > Insects > Diptera)
Derived from the reference map by orthology, which does not show that the pathway is active here.
Class: Environmental Information Processing > Signal transduction

The transforming growth factor-beta (TGF-beta) family members, which include TGF-betas, activins and bone morphogenetic proteins (BMPs), are structurally related secreted cytokines found in species ranging from worms and insects to mammals. A wide spectrum of cellular functions such as proliferation, apoptosis, differentiation and migration are regulated by TGF-beta family members. TGF-beta family member binds to the Type II receptor and recruits Type I, whereby Type II receptor phosphorylates and activates Type I. The Type I receptor, in turn, phosphorylates receptor-activated Smads ( R-Smads: Smad1, Smad2, Smad3, Smad5, and Smad8). Once phosphorylated, R-Smads associate with the co-mediator Smad, Smad4, and the heteromeric complex then translocates into the nucleus. In the nucleus, Smad complexes activate specific genes through cooperative interactions with other DNA-binding and coactivator (or co-repressor) proteins.

Interactions and regulation (reference wiring, genes placed by orthology):
  dpp activates tkv/sax.
  tkv/sax activates Mad by phosphorylation.
  tkv/sax binds wit.
  sog inhibits dpp/129618796 [BMP7]/129613232 [BMP7].
  dpp/129618796 [BMP7]/129613232 [BMP7] activates wit.
  Mad activates Med.
  The complex of Med + Mad induces expression of emc.
  rl/129617161 [ERK]/129617313 [ERK] inhibits Mad and Smox.
  Smox activates Med.
  babo activates Smox by phosphorylation.
  Dad inhibits Smox and Mad.
  Dad binds Smurf.
  Smurf inhibits babo.
  Sara dissociates from Smox.
  The complex of Med + Smox activates the complex of Dp + 129613946 [RBL1].
  The complex of SkpA + Cul1 + Roc1a/129617551 [RBX1] inhibits Smox.
  The complex of HDAC1/129617856 [HDAC1_2] + Sin3A inhibits Med.
  129610891 [TGIF1] inhibits Smox.
  sax activates Smox by phosphorylation.
  Rho1 activates 129618667 [ROCK1].
  mts/Pp2A-29B activates S6k by dephosphorylation.

Genes:
  sog (129614332): dorsal-ventral patterning protein Sog [K04657]
  dpp (129615061): protein decapentaplegic [K04662]
  129618796: protein 60A-like [K16621]
  129613232: protein 60A-like [K16621]
  loh (129606066): thrombospondin type-1 domain-containing protein 4 isoform X1 [K23377]
  129606113: thrombospondin type-1 domain-containing protein 4-like [K23377]
  tkv (129608901): bone morphogenetic protein receptor type-1B isoform X1 [K13578; EC 2.7.11.30]
  sax (129607575): activin receptor type-1 isoform X1 [K04675; EC 2.7.11.30]
  wit (129614574): bone morphogenetic protein receptor type-2 [K04671; EC 2.7.11.30]
  babo (129610741): TGF-beta receptor type-1 isoform X1 [K04674; EC 2.7.11.30]
  put (129614499): activin receptor type-2B [K13596; EC 2.7.11.30]
  Mad (129608250): protein mothers against dpp isoform X1 [K04676]
  Smox (129615065): mothers against decapentaplegic homolog 3 [K23605]
  Med (129616134): mothers against decapentaplegic homolog 4 isoform X1 [K04501]
  Dad (129607158): uncharacterized protein LOC129607158 [K04677]
  Smurf (129611683): E3 ubiquitin-protein ligase Smurf1 [K04678; EC 2.3.2.26]
  Sara (129606064): zinc finger FYVE domain-containing protein 9 isoform X1 [K04679]
  Roc1a (129605516): RING-box protein 1A [K03868; EC 2.3.2.32]
  129617551: RING-box protein 1-like [K03868; EC 2.3.2.32]
  Cul1 (129614789): cullin-1 [K03347]
  SkpA (129605349): S-phase kinase-associated protein 1 [K03094]
  rl (129615110): mitogen-activated protein kinase ERK-A [K04371; EC 2.7.11.24]
  129617161: uncharacterized protein LOC129617161 [K04371; EC 2.7.11.24]
  129617313: LOW QUALITY PROTEIN: uncharacterized protein LOC129617313 [K04371; EC 2.7.11.24]
  Rho1 (129605754): ras-like GTP-binding protein Rho1 isoform X1 [K04513]
  129618667: rho-associated protein kinase 1 isoform X1 [K04514; EC 2.7.11.39]
  Pp2A-29B (129615872): serine/threonine-protein phosphatase PP2A 65 kDa regulatory subunit isoform X1 [K03456]
  mts (129615044): serine/threonine-protein phosphatase PP2A [K04382; EC 3.1.3.16]
  S6k (129606583): ribosomal protein S6 kinase beta-2 isoform X1 [K04688; EC 2.7.11.1]
  emc (129606763): protein extra-macrochaetae [K17696]
  129613946: retinoblastoma family protein-like [K04681]
  Dp (129606271): transcription factor Dp isoform X1 [K04683]
  nej (129605577): histone lysine acetyltransferase CREBBP isoform X1 [K04498; EC 2.3.1.48]
  Sin3A (129614659): uncharacterized protein LOC129614659 isoform X1 [K11644]
  HDAC1 (129613474): histone deacetylase HDAC1 isoform X1 [K06067; EC 3.5.1.98]
  129617856: uncharacterized protein LOC129617856 [K06067; EC 3.5.1.98]
  129610891: uncharacterized protein LOC129610891 isoform X1 [K19383]
